Pathway: Mycolic acid biosynthesis - Thermoleptolyngbya oregonensis
KEGG pathway tog00074
Organism: Thermoleptolyngbya oregonensis (Prokaryotes > Bacteria > Cyanobacteriota > Thermoleptolyngbya)
Projected from a reference pathway through KEGG orthologs, so not all of it need apply to this organism.
Class: Metabolism > Lipid metabolism

Reactions
* Malonyl-CoA + Acyl-carrier protein => Malonyl-[acyl-carrier protein]. Malonyl-CoA + Acyl-carrier protein <=> CoA + Malonyl-[acyl-carrier protein] (R01626, EC 2.3.1.39). Catalysed by [acyl-carrier-protein] S-malonyltransferase: fabD (HNI00_18665).
* Apo-[acyl-carrier protein] => Acyl-carrier protein. CoA + Apo-[acyl-carrier protein] <=> Adenosine 3',5'-bisphosphate + Acyl-carrier protein (R01625, EC 2.7.8.7). Catalysed by holo-[acyl-carrier protein] synthase: acpS (HNI00_01775).

Other genes on the map
* acpP (HNI00_10050): acyl carrier protein [K02078]
